Photosynthesis > photophosphorylation > photosystem I
Galdieria sulphuraria, MapMan bin assignment (Mercator4 X4, Ensembl Plants 39)

Identifier: 1.1.4
Parent bin: Photosynthesis > photophosphorylation
Child terms with annotated genes: Photosynthesis > photophosphorylation > photosystem I > PS-I complex (6); Photosynthesis > photophosphorylation > photosystem I > assembly and maintenance (5)

Photosynthesis > photophosphorylation > photosystem I > PS-I complex (6):
Gasu_40450 Gasu_40460 Gasu_40480 Gasu_40670 Gasu_40700 Gasu_42970

Photosynthesis > photophosphorylation > photosystem I > assembly and maintenance (5):
Gasu_08640, Gasu_40570, Gasu_40680, Gasu_40990, Gasu_44650
